L-threonine biosynthesis in Deinococcus radiophilus

Class: Amino-acid biosynthesis. Proteins placed by automatic annotation (unreviewed entries).

Sub-pathway: L-threonine from L-aspartate
Step 1 of 5: aspartate kinase (EC 2.7.2.4). Genes: EJ104_04950 (A0A3S0I6N1)
  L-aspartate + ATP = 4-phospho-L-aspartate + ADP [RHEA:23776]
Step 2 of 5: aspartate-semialdehyde dehydrogenase (EC 1.2.1.11). Genes: asd (EJ104_05150, A0A3S0KDS8)
  L-aspartate 4-semialdehyde + phosphate + NADP(+) = 4-phospho-L-aspartate + NADPH + H(+) [RHEA:24284]
Step 4 of 5: homoserine kinase (EC 2.7.1.39). Genes: thrB (EJ104_11675, A0A431VPZ5)
  L-homoserine + ATP = O-phospho-L-homoserine + ADP + H(+) [RHEA:13985]

Not placed at a step:
Other members. Genes: EJ104_10760 (A0A3S0L2I6)
